Organism: Homo sapiens

Components:
- METTL18 (Histidine protein methyltransferase 1 homolog, UniProt O95568)
- GTF2E1 (General transcription factor IIE subunit 1, UniProt P29083)
- FCGRT (IgG receptor FcRn large subunit p51, UniProt P55899)

hu.MAP: huMAP3_03156.1
Evidence: machine learning method evidence used in automatic assertion (ECO:0008004)

Complex: Predicted complex FCGRT-GTF2E1-METTL18
Complex Portal accession: CPX-20899